Organism: Rattus norvegicus (translated from human by orthology)

Regulation collected from pathway and interaction resources:
A6IVA7 inhibits [this gene product] [HINT, IntAct, SIGNOR; PMID 21905166, 33961781, 35271311, 18532927]
Bmpr2 acts on [this gene product] [HPRD, PhosphoPoint; PMID 15188402]
Tp53 (Cellular tumor antigen p53) activates [this gene product] [SPIKE; PMID 18431400]
Tp53 (Cellular tumor antigen p53) regulates transcription of [this gene product] [DoRothEA-reviews, PAZAR, DoRothEA confidence A; PMID 18431400]
Binding partners, no direction known: A0A8I6GFF2 [HINT, HuRI, IntAct; PMID 33961781, 35271311, 32296183]

Target: Rabggta
Identifier: A0A8I5ZK93